Acetyl-CoA biosynthesis in Clostridium carboxidivorans P7

Class: Metabolic intermediate biosynthesis. Proteins placed by automatic annotation (unreviewed entries).

Sub-pathway: acetyl-CoA from acetate
Step 1 of 2: acetate kinase (EC 2.7.2.1). Genes: ackA (CcarbDRAFT_1231, C6PR14)
  acetate + ATP = acetyl phosphate + ADP [RHEA:11352]
